Alternate Carbon Metabolism in Dickeya dadantii 3937
Subsystem of KBase model GCF_000147055.1, a genome-scale metabolic model of Dickeya dadantii 3937. It holds 7 reactions and 9 genes.
The model file names no subsystems; reactions are grouped by the subsystem or pathway that their identifiers have in BiGG, VMH, KEGG or MetaCyc, so a group may be only a fragment of its pathway.

1. Lactose galactohydrolase (rxn00816_c0), EC 3.2.1.108, 3.2.1.23
   H2O + LACT ⇌ D-Glucose + Galactose  (cytosol)
   Genes: DDA3937_RS07375 and DDA3937_RS14910

2. Amylomaltase (maltohexaose) (rxn08129_c0), EC 2.4.1.25
   Maltose + Maltohexaose ⇌ D-Glucose + Maltoheptaose  (cytosol)
   Genes: DDA3937_RS19660

3. Maltodextrin phosphorylase (maltoheptaose) (rxn08943_c0)
   Phosphate + Maltoheptaose ⇌ Glucose-1-phosphate + Maltohexaose  (cytosol)
   Genes: DDA3937_RS19665

4. Maltodextrin phosphorylase (maltopentaose) (rxn08941_c0)
   Phosphate + Maltopentaose ⇌ Glucose-1-phosphate + Maltotetraose  (cytosol)
   Genes: DDA3937_RS19665

5. Maltodextrin phosphorylase (maltohexaose) (rxn08942_c0)
   Phosphate + Maltohexaose ⇌ Glucose-1-phosphate + Maltopentaose  (cytosol)
   Genes: DDA3937_RS19665

6. D-Mannitol-1-phosphate:NAD+ 5-oxidoreductase (rxn00546_c0), EC 1.1.1.17
   NAD + D-mannitol-1-phosphate ⇌ NADH + H+ + D-fructose-6-phosphate  (cytosol)
   Genes: DDA3937_RS20975

7. Arbutin 6-phosphate glucohydrolase (rxn08025_c0), EC 3.2.1.86
   H2O + Arbutin-6P ⇌ D-glucose-6-phosphate + Quinol  (cytosol)
   Genes: DDA3937_RS17350 and DDA3937_RS01935 and DDA3937_RS17355 and DDA3937_RS12725